Phenylalanine metabolism in Clostridioides difficile ERR2221219
Subsystem of AGORA2 Clostridioides difficile ERR2221219, a genome-scale metabolic model of Clostridioides difficile ERR2221219, version 2.01. It holds 16 reactions and 8 genes.

- D-Erythrose 4-phosphate + H2O + Phosphoenolpyruvate → 2-Dehydro-3-deoxy-D-arabino-heptonate 7-phosphate + phosphate in the cytosol. 3-deoxy-D-arabino-heptulosonate 7-phosphate synthetase (EC 4.1.2.15), encoded by unknown gene and ERR2221219.contigs.RAST.CDS.2784 and unknown gene. MetaNetX MNXR1486.
- 2-Dehydro-3-deoxy-D-arabino-heptonate 7-phosphate → 3-Dehydroquinate + phosphate in the cytosol. 3-dehydroquinate synthase (EC 4.2.3.4), encoded by ERR2221219.contigs.RAST.CDS.1905. MetaNetX MNXR1594.
- 3-Dehydroquinate → 3-Dehydroshikimate + H2O in the cytosol. 3-dehydroquinate dehydratase, irreversible (EC 4.2.1.10), encoded by ERR2221219.contigs.RAST.CDS.1758. MetaNetX MNXR55233.
- 3-Dehydroshikimate + H+ + NADPH ⇌ NADP+ + Shikimate in the cytosol. shikimate dehydrogenase (EC 1.1.1.25), encoded by ERR2221219.contigs.RAST.CDS.1764. MetaNetX MNXR55917.
- ATP + Shikimate → ADP + H+ + Shikimate 5-phosphate in the cytosol. shikimate kinase (EC 2.7.1.71), encoded by ERR2221219.contigs.RAST.CDS.1759. MetaNetX MNXR4842.
- Phosphoenolpyruvate + Shikimate 5-phosphate ⇌ 5-O-(1-Carboxyvinyl)-3-phosphoshikimate + phosphate in the cytosol. 3-phosphoshikimate 1-carboxyvinyltransferase (EC 2.5.1.19), encoded by ERR2221219.contigs.RAST.CDS.1904. MetaNetX MNXR4464.
- 5-O-(1-Carboxyvinyl)-3-phosphoshikimate → chorismate + phosphate in the cytosol. chorismate synthase (EC 4.2.3.5), encoded by ERR2221219.contigs.RAST.CDS.1906. MetaNetX MNXR1160.
- chorismate → Prephenate in the cytosol. chorismate mutase (EC 5.4.99.5), no gene assigned. MetaNetX MNXR1159.
- L-Arogenate + Oxaloacetate ⇌ L-aspartate + Prephenate in the cytosol. L-arogenate:2-oxoglutarate aminotransferase (EC 2.6.1.57), encoded by ERR2221219.contigs.RAST.CDS.279. MetaNetX MNXR8691.
- H+ + Prephenate → CO2 + H2O + keto-phenylpyruvate in the cytosol. prephenate dehydratase (EC 4.2.1.51), no gene assigned. MetaNetX MNXR4404.
- CoA + Oxidized ferredoxin + H+ + keto-phenylpyruvate ⇌ CO2 + Reduced ferredoxin + phenylacetyl-CoA(4-) in the cytosol. indolepyruvate ferredoxin oxidoreductase (phenylpyvurate) (EC 1.2.7.8), no gene assigned.
- trans-Cinnamate + Reduced ferredoxin ⇌ Oxidized ferredoxin + Phenylpropanoate in the cytosol. Cinnamate reductase, no gene assigned.
- ATP + CoA + phenylacetate ⇌ AMP + phenylacetyl-CoA(4-) + Diphosphate in the cytosol. phenylacetate-CoA ligase (EC 6.2.1.30), no gene assigned.
- 2-Oxoglutarate + L-phenylalanine ⇌ L-glutamate + keto-phenylpyruvate in the cytosol. Phenylalanine Transaminase (EC 2.6.1.1, 2.6.1.42, 2.6.1.5, 2.6.1.57, 2.6.1.58, 2.6.1.9), encoded by ERR2221219.contigs.RAST.CDS.279. Rhea 25155; KEGG R00694; MetaNetX MNXR102631.
- NAD+ + Phenyllactate ⇌ H+ + NADH + keto-phenylpyruvate in the cytosol. Phenyllactate oxidoreductase (EC 1.1.1.222, 1.1.1.237), no gene assigned.
- Phenyllactate → trans-Cinnamate + H2O in the cytosol. Phenyllactate dehydratase, no gene assigned.

Genes: ERR2221219.contigs.RAST.CDS.1906, ERR2221219.contigs.RAST.CDS.2784, ERR2221219.contigs.RAST.CDS.1905, ERR2221219.contigs.RAST.CDS.1758, ERR2221219.contigs.RAST.CDS.279, ERR2221219.contigs.RAST.CDS.1904, ERR2221219.contigs.RAST.CDS.1764, ERR2221219.contigs.RAST.CDS.1759